EMBL GEMs Chlorogloeopsis fritschii PCC 6912: Fatty Acid Metabolism
Organism: Chlorogloeopsis fritschii PCC 6912
3 reactions.
The model file names no subsystems; reactions are grouped by the subsystem or pathway that their identifiers have in BiGG, VMH, KEGG or MetaCyc, so a group may be only a fragment of its pathway.

1. PLIPA1E160, EC 3.1.1.32
   H2O + Phosphatidylethanolamine (dihexadecanoyl, n-C16:0) → 2-Acyl-sn-glycero-3-phosphoethanolamine (n-C16:0) + H+ + Hexadecanoate (n-C16:0)  (cytosol)

2. PLIPA1E180, EC 3.1.1.32
   H2O + Phosphatidylethanolamine (dioctadecanoyl, n-C18:0) → 2-Acyl-sn-glycero-3-phosphoethanolamine (n-C18:0) + H+ + Octadecanoate (n-C18:0)  (cytosol)

3. FAS200
   3 H+ + Malonyl-CoA + 2 NADPH + Octadecanoate (n-C18:0) → CO2 + CoA + H2O + 2 NADP+ + Arachidic acid  (cytosol)